Pyridoxal phosphate biosynthesis in Candidatus Atelocyanobacterium thalassa isolate ALOHA

Genome GCF_000025125.1 (Cyanobacteriota); 4 of 8 orthologous groups present.

- dxs, Deoxyxylulose-5-phosphate synthase (COG1154; EC 2.2.1.7): UCYN_RS01430 (WP_012953714.1, 636 aa)
  D-glyceraldehyde 3-phosphate + pyruvate + H(+) = 1-deoxy-D-xylulose 5-phosphate + CO2
- pdxA, 4-hydroxy-L-threonine phosphate dehydrogenase PdxA (COG1995; EC 1.1.1.262): UCYN_RS02840 (WP_012953991.1, 360 aa)
  4-(phosphooxy)-L-threonine + NAD(+) = 3-amino-2-oxopropyl phosphate + CO2 + NADH
- pdxJ, Pyridoxine 5'-phosphate synthase PdxJ (COG0854; EC 2.6.99.2): UCYN_RS05685 (WP_012954562.1, 249 aa)
  3-amino-2-oxopropyl phosphate + 1-deoxy-D-xylulose 5-phosphate = pyridoxine 5'-phosphate + phosphate + 2 H2O + H(+)
- pdxH, Pyridoxine/pyridoxamine 5'-phosphate oxidase (COG0259; EC 1.4.3.5): UCYN_RS02775 (WP_012953978.1, 212 aa)
  (1) pyridoxamine 5'-phosphate + O2 + H2O = pyridoxal 5'-phosphate + H2O2 + NH4(+). (2) pyridoxine 5'-phosphate + O2 = pyridoxal 5'-phosphate + H2O2
Not found in this genome: PdxB (COG1052), pdxK (COG2240), SNZ1 (COG0214), SNZ2 (COG0311)
